Organism: Rattus norvegicus (translated from human by orthology)
Evidence: text mining, prediction, high-throughput screens or automatic expansion of pathway diagrams; not curated as such by hand

Text-mined or predicted regulation:
1. A6HC66 regulates transcription of [this gene product] [ARACNe-GTEx, HTRIdb, PAZAR, DoRothEA confidence D; PMID 19828020]
2. Transcription factors without a cited paper, each regulates transcription of [this gene product]: A0A0A0MY02 [ReMap, DoRothEA confidence D]; A0A8I5ZMQ8, Ets1, Fos, Tfap2c, Tp53 [PAZAR, DoRothEA confidence D]; A6IBW0, Gata1, Gata2, Mef2a, Tal1 [ENCODE-proximal]; Foxp1 [JASPAR, PAZAR, DoRothEA confidence C]; Mef2c [ENCODE-proximal, HOCOMOCO, JASPAR, ReMap, DoRothEA confidence C]

Target: Dnajb2
Identifier: A0A8I6A3U5